One subsystem of EMBL GEMs Jannaschia faecimaris DSM 100420, a genome-scale metabolic model of Jannaschia faecimaris DSM 100420: 5 reactions and 5 genes.
The model file names no subsystems; reactions are grouped by the subsystem or pathway that their identifiers have in BiGG, VMH, KEGG or MetaCyc, so a group may be only a fragment of its pathway.

1. Nicotinate-mononucleotide adenylyltransferase, EC 6.3.5.1
   ATP + Deamino-NAD+ + L-Glutamine + H2O => AMP + L-Glutamate + H+ + NAD+ + Diphosphate  (cytosol)
   Genes: WP_092642688.1

2. Nicotinamide ribonucleotide phosphohydrolase, EC 3.1.3.5
   H2O + NMN => Phosphate + N Ribosylnicotinamide C11H15N2O5  (cytosol)
   Genes: WP_092646978.1 or WP_092647569.1

3. Purine nucleoside phosphorylase, EC 2.4.2.1
   Phosphate + N Ribosylnicotinamide C11H15N2O5 <=> H+ + Nicotinamide + Alpha-D-Ribose 1-phosphate  (cytosol)
   Genes: WP_092647010.1 or WP_092647030.1

4. Nucleotide phosphatase, EC 2.4.2.1
   H+ + Nicotinate + Alpha-D-Ribose 1-phosphate => Phosphate + Nicotinate D-ribonucleoside  (cytosol)

5. Nicotinate D-ribonucleotide synthase (ATP), EC 2.7.1.173
   ATP + Nicotinate D-ribonucleoside => ADP + H+ + Nicotinate D-ribonucleotide  (cytosol)
   Genes: WP_092646978.1 or WP_092647569.1

Subsystem: NAD Metabolism